L-arginine biosynthesis in Treponema rectale

Class: Amino-acid biosynthesis. Proteins placed by automatic annotation (unreviewed entries).

Sub-pathway: N(2)-acetyl-L-ornithine from L-glutamate
Step 1 of 4: amino-acid N-acetyltransferase (EC 2.3.1.1). Genes: HNP77_001245 (A0A840SG38)
  L-glutamate + acetyl-CoA = N-acetyl-L-glutamate + CoA + H(+) [RHEA:24292]
Step 1 of 4: amino-acid N-acetyltransferase (EC 2.3.1.1); glutamate N-acetyltransferase (EC 2.3.1.35). Genes: argJ (HNP77_000366, A0A840SEZ6)
  L-glutamate + acetyl-CoA = N-acetyl-L-glutamate + CoA + H(+) [RHEA:24292]
  N(2)-acetyl-L-ornithine + L-glutamate = N-acetyl-L-glutamate + L-ornithine [RHEA:15349]
Step 2 of 4: acetylglutamate kinase (EC 2.7.2.8). Genes: argB (HNP77_000367, A0A840SEN7)
  N-acetyl-L-glutamate + ATP = N-acetyl-L-glutamyl 5-phosphate + ADP [RHEA:14629]
Step 3 of 4: N-acetyl-gamma-glutamyl-phosphate reductase (EC 1.2.1.38). Genes: argC (HNP77_001626, A0A840SBW5)
  N-acetyl-L-glutamate 5-semialdehyde + phosphate + NADP(+) = N-acetyl-L-glutamyl 5-phosphate + NADPH + H(+) [RHEA:21588]

Sub-pathway: carbamoyl phosphate from bicarbonate
Step 1 of 1: carbamoyl-phosphate synthase (glutamine-hydrolyzing) (EC 6.3.5.5). Genes: carA (HNP77_002379, A0A840SB71)
  hydrogencarbonate + L-glutamine + 2 ATP + H2O = carbamoyl phosphate + L-glutamate + 2 ADP + phosphate + 2 H(+) [RHEA:18633]
  L-glutamine + H2O = L-glutamate + NH4(+) [RHEA:15889]

Sub-pathway: L-arginine from L-ornithine and carbamoyl phosphate
Step 2 of 3: argininosuccinate synthase (EC 6.3.4.5). Genes: argG (HNP77_002149, A0A840SDB4)
  L-citrulline + L-aspartate + ATP = 2-(N(omega)-L-arginino)succinate + AMP + diphosphate + H(+) [RHEA:10932]
Step 3 of 3: argininosuccinate lyase (EC 4.3.2.1). Genes: argH (HNP77_000055, A0A840SE41)
  2-(N(omega)-L-arginino)succinate = fumarate + L-arginine [RHEA:24020]

Not placed at a step:
Other members. Genes: argR (HNP77_001830, A0A840SH14)
